IMP biosynthesis via de novo pathway in Myroides phaeus

Class: Purine metabolism. Proteins placed by automatic annotation (unreviewed entries).

Sub-pathway: IMP from 5-formamido-1-(5-phospho-D-ribosyl)imidazole-4-carboxamide
Step 1 of 1: IMP cyclohydrolase (EC 3.5.4.10); phosphoribosylaminoimidazolecarboxamide formyltransferase (EC 2.1.2.3). Genes: purH (SAMN05421818_11316, A0A1G8EXD9)
  IMP + H2O = 5-formamido-1-(5-phospho-D-ribosyl)imidazole-4-carboxamide [RHEA:18445]
  (6R)-10-formyltetrahydrofolate + 5-amino-1-(5-phospho-beta-D-ribosyl)imidazole-4-carboxamide = 5-formamido-1-(5-phospho-D-ribosyl)imidazole-4-carboxamide + (6S)-5,6,7,8-tetrahydrofolate [RHEA:22192]

Sub-pathway: N(1)-(5-phospho-D-ribosyl)glycinamide from 5-phospho-alpha-D-ribose 1-diphosphate
Step 2 of 2: phosphoribosylamine--glycine ligase (EC 6.3.4.13). Genes: purD (SAMN05421818_101157, A0A1G8B6N2)
  5-phospho-beta-D-ribosylamine + glycine + ATP = N(1)-(5-phospho-beta-D-ribosyl)glycinamide + ADP + phosphate + H(+) [RHEA:17453]

Sub-pathway: N(2)-formyl-N(1)-(5-phospho-D-ribosyl)glycinamide from N(1)-(5-phospho-D-ribosyl)glycinamide (10-formyl THF route)
Step 1 of 1: phosphoribosylglycinamide formyltransferase 1 (EC 2.1.2.2). Genes: SAMN05421818_1216 (A0A1G8G016)
  N(1)-(5-phospho-beta-D-ribosyl)glycinamide + (6R)-10-formyltetrahydrofolate = N(2)-formyl-N(1)-(5-phospho-beta-D-ribosyl)glycinamide + (6S)-5,6,7,8-tetrahydrofolate + H(+) [RHEA:15053]

Sub-pathway: 5-amino-1-(5-phospho-D-ribosyl)imidazole from N(2)-formyl-N(1)-(5-phospho-D-ribosyl)glycinamide
Step 1 of 2: phosphoribosylformylglycinamidine synthase (EC 6.3.5.3). Genes: purL (SAMN05421818_12718, A0A1G8GH64)
  N(2)-formyl-N(1)-(5-phospho-beta-D-ribosyl)glycinamide + L-glutamine + ATP + H2O = 2-formamido-N(1)-(5-O-phospho-beta-D-ribosyl)acetamidine + L-glutamate + ADP + phosphate + H(+) [RHEA:17129]
Step 2 of 2: phosphoribosylformylglycinamidine cyclo-ligase (EC 6.3.3.1). Genes: SAMN05421818_1059 (A0A1G8CUS3)
  2-formamido-N(1)-(5-O-phospho-beta-D-ribosyl)acetamidine + ATP = 5-amino-1-(5-phospho-beta-D-ribosyl)imidazole + ADP + phosphate + H(+) [RHEA:23032]

Sub-pathway: 5-amino-1-(5-phospho-D-ribosyl)imidazole-4-carboxylate from 5-amino-1-(5-phospho-D-ribosyl)imidazole (N5-CAIR route)
Step 1 of 2: 5-(carboxyamino)imidazole ribonucleotide synthase (EC 6.3.4.18). Genes: purK (SAMN05421818_102184, A0A1G8BQG8)
  5-amino-1-(5-phospho-beta-D-ribosyl)imidazole + hydrogencarbonate + ATP = 5-carboxyamino-1-(5-phospho-D-ribosyl)imidazole + ADP + phosphate + 2 H(+) [RHEA:19317]
Step 2 of 2: 5-(carboxyamino)imidazole ribonucleotide mutase (EC 5.4.99.18). Genes: purE (SAMN05421818_102183, A0A1G8BQK5)
  5-carboxyamino-1-(5-phospho-D-ribosyl)imidazole + H(+) = 5-amino-1-(5-phospho-D-ribosyl)imidazole-4-carboxylate [RHEA:13193]

Sub-pathway: 5-amino-1-(5-phospho-D-ribosyl)imidazole-4-carboxamide from 5-amino-1-(5-phospho-D-ribosyl)imidazole-4-carboxylate
Step 1 of 2: phosphoribosylaminoimidazolesuccinocarboxamide synthase (EC 6.3.2.6). Genes: SAMN05421818_10540 (A0A1G8CVY6), purC (SAMN05421818_1254, A0A1G8GBI2)
  5-amino-1-(5-phospho-D-ribosyl)imidazole-4-carboxylate + L-aspartate + ATP = (2S)-2-[5-amino-1-(5-phospho-beta-D-ribosyl)imidazole-4-carboxamido]succinate + ADP + phosphate + 2 H(+) [RHEA:22628]
Step 2 of 2: adenylosuccinate lyase (EC 4.3.2.2). Genes: SAMN05421818_11463 (A0A1G8F5D4)
  (2S)-2-[5-amino-1-(5-phospho-beta-D-ribosyl)imidazole-4-carboxamido]succinate = 5-amino-1-(5-phospho-beta-D-ribosyl)imidazole-4-carboxamide + fumarate [RHEA:23920]
  N(6)-(1,2-dicarboxyethyl)-AMP = fumarate + AMP [RHEA:16853]
